One subsystem of Psychrobacter_glaciei_S2_bc02_testmultiplegenomes (TheMEMOLab/SalmonMicrobialGenomeAtlas_SMGA), a genome-scale metabolic model of Psychrobacter glaciei: 6 reactions and 10 genes.
The model file names no subsystems; reactions are grouped by the subsystem or pathway that their identifiers have in BiGG, VMH, KEGG or MetaCyc, so a group may be only a fragment of its pathway.

1. glutathione NADP plus oxidoreductase, EC 1.6.4.2, 1.8.1.7
   NADP+ + 2 Reduced glutathione <-> H+ + NADPH + Oxidized glutathione  (cytosol)
   Genes: Psychrobacter_glaciei_S2_bc02__testmultiplegenomes.RAST.CDS.1331

2. glutathione hydrogen peroxide oxidoreductase, EC 1.11.1.9
   Hydrogen peroxide + 2 Reduced glutathione -> 2 H2O + Oxidized glutathione  (cytosol)
   Genes: Psychrobacter_glaciei_S2_bc02__testmultiplegenomes.RAST.CDS.2987

3. glutathione gamma glutamylaminopeptidase, EC 2.3.2.2, 3.4.19.13
   H2O + Reduced glutathione <-> L-Glutamate + Cys Gly  (cytosol)
   Genes: Psychrobacter_glaciei_S2_bc02__testmultiplegenomes.RAST.CDS.190 or Psychrobacter_glaciei_S2_bc02__testmultiplegenomes.RAST.CDS.189

4. L cysteinylglycine dipeptidase, EC 3.4.11.1, 3.4.11.2, 3.4.11.23
   H2O + Cys Gly <-> Glycine + L-Cysteine  (cytosol)
   Genes: Psychrobacter_glaciei_S2_bc02__testmultiplegenomes.RAST.CDS.2612 or Psychrobacter_glaciei_S2_bc02__testmultiplegenomes.RAST.CDS.62 or Psychrobacter_glaciei_S2_bc02__testmultiplegenomes.RAST.CDS.2045

5. L glutamate L cysteine gamma ligase ADP forming, EC 6.3.2.2
   ATP + L-Glutamate + L-Cysteine -> H+ + ADP + Phosphate + Gamma-L-Glutamyl-L-cysteine  (cytosol)
   Genes: Psychrobacter_glaciei_S2_bc02__testmultiplegenomes.RAST.CDS.2033 or Psychrobacter_glaciei_S2_bc02__testmultiplegenomes.RAST.CDS.2032

6. gamma L glutamyl L cysteine glycine ligase ADP forming, EC 6.3.2.3
   ATP + Glycine + Gamma-L-Glutamyl-L-cysteine -> H+ + ADP + Phosphate + Reduced glutathione  (cytosol)
   Genes: Psychrobacter_glaciei_S2_bc02__testmultiplegenomes.RAST.CDS.1404

Genes: Psychrobacter_glaciei_S2_bc02__testmultiplegenomes.RAST.CDS.1331, Psychrobacter_glaciei_S2_bc02__testmultiplegenomes.RAST.CDS.2987, Psychrobacter_glaciei_S2_bc02__testmultiplegenomes.RAST.CDS.190, Psychrobacter_glaciei_S2_bc02__testmultiplegenomes.RAST.CDS.189, Psychrobacter_glaciei_S2_bc02__testmultiplegenomes.RAST.CDS.1404, Psychrobacter_glaciei_S2_bc02__testmultiplegenomes.RAST.CDS.2033, Psychrobacter_glaciei_S2_bc02__testmultiplegenomes.RAST.CDS.2032, Psychrobacter_glaciei_S2_bc02__testmultiplegenomes.RAST.CDS.2612, Psychrobacter_glaciei_S2_bc02__testmultiplegenomes.RAST.CDS.62, Psychrobacter_glaciei_S2_bc02__testmultiplegenomes.RAST.CDS.2045

Subsystem: Glutathione metabolism